L-histidine degradation into L-glutamate in Poecilia reticulata

Class: Amino-acid degradation. Proteins placed by automatic annotation (unreviewed entries).

Sub-pathway: N-formimidoyl-L-glutamate from L-histidine
Step 1 of 3: histidine ammonia-lyase (EC 4.3.1.3). Genes: ENSPREG00000004321.1 (A0A3P9N9P1)
  L-histidine = trans-urocanate + NH4(+) [RHEA:21232]
Step 2 of 3: urocanate hydratase (EC 4.2.1.49). Genes: ENSPREG00000011719.1 (A0A3P9P6G6)
  4-imidazolone-5-propanoate = trans-urocanate + H2O [RHEA:13101]
Step 3 of 3: imidazolonepropionase (EC 3.5.2.7). Genes: ENSPREG00000022628.1 (A0A3P9QI94)
  4-imidazolone-5-propanoate + H2O = N-formimidoyl-L-glutamate [RHEA:23660]

Not placed at a step:
Other members. Genes: ENSPREG00000010410.1 (A0A3P9P0U7)
